A KEGG organism pathway
Organism: Nocardioides seonyuensis (Prokaryotes > Bacteria > Actinomycetota > Nocardioides)
Derived from the reference map by orthology, which does not show that the pathway is active here.
Only part of this genome's gene assignments is listed here.

[Reaction sequence 1]
Step 1: L-Methionine => S-Adenosyl-L-methionine. Orthophosphate + Diphosphate + S-Adenosyl-L-methionine <=> ATP + L-Methionine + H2O (R00177, EC 2.5.1.6). Catalysed by S-adenosylmethionine synthetase: EXE58_17010.
Step 2: S-Adenosyl-L-methionine => S-Adenosyl-L-homocysteine. S-Adenosyl-L-methionine + DNA cytosine <=> S-Adenosyl-L-homocysteine + 5-Methylcytosine in DNA (R04858, EC 2.1.1.37). Catalysed by DNA (cytosine-5)-methyltransferase 1: dcm (EXE58_06035).
Step 3: S-Adenosyl-L-homocysteine => L-Homocysteine. S-Adenosyl-L-homocysteine + H2O <=> Adenosine + L-Homocysteine (R00192, EC 3.13.2.1). Catalysed by adenosylhomocysteinase: EXE58_13265.
Step 4: L-Serine + L-Homocysteine => L-Cystathionine. L-Serine + L-Homocysteine <=> L-Cystathionine + H2O (R01290, EC 4.2.1.22). Catalysed by cystathionine beta-synthase: EXE58_03315.

[Reaction sequence 2 (genes listed for only part of it)]
Step 1: Tetrahydrofolate <=> 5,10-Methylenetetrahydrofolate. 5,10-Methylenetetrahydrofolate + Glycine + H2O <=> Tetrahydrofolate + L-Serine (R00945, EC 2.1.2.1). Catalysed by glycine hydroxymethyltransferase: EXE58_16200.
Step 2: 5,10-Methylenetetrahydrofolate <=> 5,10-Methenyltetrahydrofolate. 5,10-Methylenetetrahydrofolate + NADP+ <=> 5,10-Methenyltetrahydrofolate + NADPH (R01220, EC 1.5.1.5). Catalysed by methylenetetrahydrofolate dehydrogenase (NADP+) / methenyltetrahydrofolate cyclohydrolase: EXE58_12545.
Step 3: 5,10-Methenyltetrahydrofolate <=> 10-Formyltetrahydrofolate. 5,10-Methenyltetrahydrofolate + H2O <=> 10-Formyltetrahydrofolate + H+ (R01655, EC 3.5.4.9). Catalysed by methylenetetrahydrofolate dehydrogenase (NADP+) / methenyltetrahydrofolate cyclohydrolase: EXE58_12545.
Step 4: 10-Formyltetrahydrofolate <=> Tetrahydrofolate. Reaction R00943.

[Further reactions]
Betaine aldehyde => Betaine. Betaine aldehyde + NAD+ + H2O <=> Betaine + NADH + 2 H+ (R02565, EC 1.2.1.8). Catalysed by betaine-aldehyde dehydrogenase: EXE58_05740.
Betaine aldehyde => Betaine. Betaine aldehyde + NADP+ + H2O <=> Betaine + NADPH + 2 H+ (R02566, EC 1.2.1.8). Catalysed by betaine-aldehyde dehydrogenase: EXE58_05740.
5-Methyltetrahydrofolate <=> Tetrahydrofolate. 5-Methyltetrahydrofolate + L-Homocysteine <=> Tetrahydrofolate + L-Methionine (R00946, EC 2.1.1.13). Catalysed by 5-methyltetrahydrofolate--homocysteine methyltransferase: metH (EXE58_17745).
Tetrahydrofolate <=> 5,10-Methylenetetrahydrofolate. [Protein]-S8-aminomethyldihydrolipoyllysine + Tetrahydrofolate <=> Dihydrolipoylprotein + 5,10-Methylenetetrahydrofolate + Ammonia (R04125, EC 2.1.2.10). Catalysed by glycine cleavage system T protein (aminomethyltransferase): gcvT (EXE58_15945).
5,10-Methylenetetrahydrofolate <=> Dihydrofolate. dUMP + 5,10-Methylenetetrahydrofolate <=> Dihydrofolate + dTMP (R02101, EC 2.1.1.45). Catalysed by thymidylate synthase: EXE58_15970.
Dihydrofolate <=> Tetrahydrofolate. Tetrahydrofolate + NAD+ <=> Dihydrofolate + NADH + H+ (R00936, EC 1.5.1.3). Catalysed by dihydrofolate reductase: EXE58_15975.
Dihydrofolate <=> Tetrahydrofolate. Tetrahydrofolate + NADP+ <=> Dihydrofolate + NADPH + H+ (R00939, EC 1.5.1.3). Catalysed by dihydrofolate reductase: EXE58_15975.
5,10-Methylenetetrahydrofolate => 5-Methyltetrahydrofolate. 5-Methyltetrahydrofolate + NAD+ <=> 5,10-Methylenetetrahydrofolate + NADH + H+ (R07168, EC 1.5.1.54). Catalysed by methylenetetrahydrofolate reductase (NADH): metF (EXE58_00210).
5,10-Methenyltetrahydrofolate => Folinic acid. Folinic acid <=> 5,10-Methenyltetrahydrofolate + H2O (R02300, EC 2.1.2.10). Catalysed by glycine cleavage system T protein (aminomethyltransferase): gcvT.
Folinic acid => 5,10-Methenyltetrahydrofolate. ATP + Folinic acid + H+ <=> ADP + Orthophosphate + 5,10-Methenyltetrahydrofolate (R02301, EC 6.3.3.2). Catalysed by 5-formyltetrahydrofolate cyclo-ligase: EXE58_11450.
5,10-Methenyltetrahydrofolate => Tetrahydrofolate. 5'-Phosphoribosylglycinamide + 5,10-Methenyltetrahydrofolate + H2O <=> 5'-Phosphoribosyl-N-formylglycinamide + Tetrahydrofolate (R04326, EC 2.1.2.2). Catalysed by phosphoribosylglycinamide formyltransferase 1: EXE58_12530.
10-Formyltetrahydrofolate <=> Tetrahydrofolate. 10-Formyltetrahydrofolate + 5'-Phosphoribosylglycinamide <=> Tetrahydrofolate + 5'-Phosphoribosyl-N-formylglycinamide (R04325, EC 2.1.2.2). Catalysed by phosphoribosylglycinamide formyltransferase 1: EXE58_12530.
10-Formyltetrahydrofolate <=> Tetrahydrofolate. 10-Formyltetrahydrofolate + 1-(5'-Phosphoribosyl)-5-amino-4-imidazolecarboxamide <=> Tetrahydrofolate + 1-(5'-Phosphoribosyl)-5-formamido-4-imidazolecarboxamide (R04560, EC 2.1.2.3). Catalysed by phosphoribosylaminoimidazolecarboxamide formyltransferase / IMP cyclohydrolase: purH (EXE58_12535).
Folate => Tetrahydrofolate. Tetrahydrofolate + 2 NAD+ <=> Folate + 2 NADH + 2 H+ (R00937, EC 1.5.1.3). Catalysed by dihydrofolate reductase: EXE58_15975.
Folate => Tetrahydrofolate. Tetrahydrofolate + 2 NADP+ <=> Folate + 2 NADPH + 2 H+ (R00940, EC 1.5.1.3). Catalysed by dihydrofolate reductase: EXE58_15975.
Folate <=> Dihydrofolate. Dihydrofolate + NAD+ <=> Folate + NADH + H+ (R02235, EC 1.5.1.3). Catalysed by dihydrofolate reductase: EXE58_15975.
Folate <=> Dihydrofolate. Dihydrofolate + NADP+ <=> Folate + NADPH + H+ (R02236, EC 1.5.1.3). Catalysed by dihydrofolate reductase: EXE58_15975.

[Other genes on the map]
gcvP (EXE58_17440): aminomethyl-transferring glycine dehydrogenase [K00281; EC 1.4.4.2]
lpdA (EXE58_12810): dihydrolipoyl dehydrogenase [K00382; EC 1.8.1.4]
lpdA (EXE58_15930): dihydrolipoyl dehydrogenase [K00382; EC 1.8.1.4]
gcvH (EXE58_17415): glycine cleavage system H protein [K02437]

This pathway is One carbon pool by folate - Nocardioides seonyuensis.
KEGG pathway nsn00670
Class: Metabolism > Metabolism of cofactors and vitamins

[Modules complete in this genome]
Methionine degradation (M00035)
Glycine cleavage system (M00621)
